# ADRA2A
Organism: Gallus gallus

Ligands in cell-cell communication lists:
1. APP: listed by ConnectomeDB2025; inferred from the human pair; PMID 28646018